Lipoprotein biosynthesis (diacylglyceryl transfer) in Sinorhizobium saheli

Class: Protein modification. Proteins placed by automatic annotation (unreviewed entries).

Member: phosphatidylglycerol--prolipoprotein diacylglyceryl transferase (EC 2.5.1.145). Genes: lgt (ATB98_14700, A0A178YGM9)
  L-cysteinyl-[prolipoprotein] + a 1,2-diacyl-sn-glycero-3-phospho-(1'-sn-glycerol) = an S-1,2-diacyl-sn-glyceryl-L-cysteinyl-[prolipoprotein] + sn-glycerol 1-phosphate + H(+) [RHEA:56712]
